Organism: Thermincola carboxydiphila JR. Proteins placed by automatic annotation (unreviewed entries).

Sub-pathway: menaquinol from 1,4-dihydroxy-2-naphthoate
Step 2 of 2: demethylmenaquinone methyltransferase (EC 2.1.1.163). Genes: menG (TherJR_1774, D5X7Q3), menG (TherJR_2068, D5X8N7)
  a 2-demethylmenaquinol + S-adenosyl-L-methionine = a menaquinol + S-adenosyl-L-homocysteine + H(+) [RHEA:42640]

Not placed at a step:
Member: futalosine hydrolase (EC 3.2.2.26). Genes: mqnB (TherJR_0139, D5X931)
  futalosine + H2O = dehypoxanthine futalosine + hypoxanthine [RHEA:25904]
Member: aminodeoxyfutalosine synthase (EC 2.5.1.120). Genes: mqnE (TherJR_1772, D5X7Q1)
  3-[(1-carboxyvinyl)-oxy]benzoate + S-adenosyl-L-methionine + H2O = 6-amino-6-deoxyfutalosine + hydrogencarbonate + L-methionine + H(+) [RHEA:33075]
Member: cyclic dehypoxanthinyl futalosine synthase (EC 1.21.98.1). Genes: mqnC (TherJR_1770, D5X7P9)
  dehypoxanthine futalosine + S-adenosyl-L-methionine = cyclic dehypoxanthinylfutalosinate + 5'-deoxyadenosine + L-methionine + H(+) [RHEA:33083]
Member: 5,8-dihydroxy-2-naphthoate synthase (EC 4.1.99.29). Genes: mqnD (TherJR_0140, D5X932)
  cyclic dehypoxanthinylfutalosinate = 1,4-dihydroxy-6-naphthoate + dihydroxyacetone [RHEA:33087]
Member: chorismate dehydratase (EC 4.2.1.151). Genes: mqnA (TherJR_1771, D5X7Q0)
  chorismate = 3-[(1-carboxyvinyl)-oxy]benzoate + H2O [RHEA:40051]

Pathway: menaquinone biosynthesis (quinol/quinone metabolism) in Thermincola carboxydiphila JR.
